Pathway: Ubiquinone and other terpenoid-quinone biosynthesis - Phaeobacter inhibens DSM 17395
KEGG pathway pga00130
Organism: Phaeobacter inhibens DSM 17395 (Prokaryotes > Bacteria > Alphaproteobacteria > Phaeobacter)
Derived from the reference map by orthology, which does not show that the pathway is active here.
Class: Metabolism > Metabolism of cofactors and vitamins

Ubiquinone (UQ), also called coenzyme Q, and plastoquinone (PQ) are electron carriers in oxidative phosphorylation and photosynthesis, respectively. The quinoid nucleus of ubiquinone is derived from the shikimate pathway; 4-hydroxybenzoate is directly formed from chorismate in bacteria, while it can be formed from either chorismate or tyrosine in yeast. The following biosynthesis of terpenoid moiety involves reactions of prenylation, decarboxylation, and three hydroxylations alternating with three methylations. The order of these reactions are somewhat different between bacteria and yeast. Phylloquinone (vitamin K1), menaquinone (vitamin K2), and tocopherol (vitamin E) are fat-soluble vitamins. Phylloquinone is a compound present in all photosynthetic plants serving as a cofactor for photosystem I-mediated electron transport. Menaquinone is an obligatory component of the electron-transfer pathway in bacteria.

[Ubiquinone biosynthesis, prokaryotes, chorismate (+ polyprenyl-PP) => ubiquinol (module M00117, partly present)]
1) Chorismate <=> 4-Hydroxybenzoate. Reaction R01302. No gene is listed for this step.
2) 4-Hydroxybenzoate + all-trans-Polyprenyl diphosphate => 4-Hydroxy-3-polyprenylbenzoate. all-trans-Polyprenyl diphosphate + 4-Hydroxybenzoate <=> 4-Hydroxy-3-polyprenylbenzoate + Diphosphate (R05000, EC 2.5.1.39). Catalysed by 4-hydroxybenzoate polyprenyltransferase: ubiA (PGA1_c02940).
3) 4-Hydroxy-3-polyprenylbenzoate => 2-Polyprenylphenol. Reaction R04985. No gene is listed for this step.
4) 2-Polyprenylphenol => 2-Polyprenyl-6-hydroxyphenol. Reaction R08768. No gene is listed for this step.
5) 2-Polyprenyl-6-hydroxyphenol => 2-Polyprenyl-6-methoxyphenol. 2-Polyprenyl-6-hydroxyphenol + S-Adenosyl-L-methionine <=> 2-Polyprenyl-6-methoxyphenol + S-Adenosyl-L-homocysteine (R08769, EC 2.1.1.222). Catalysed by 2-polyprenyl-6-hydroxyphenyl methylase / 3-demethylubiquinone-9 3-methyltransferase: ubiG (PGA1_c34680).
6) 2-Polyprenyl-6-methoxyphenol => 2-Methoxy-6-all-trans-polyprenyl-1,4-benzoquinol. 2-Polyprenyl-6-methoxyphenol + Oxygen <=> 2-Methoxy-6-all-trans-polyprenyl-1,4-benzoquinol + H2O (R12658, EC 1.14.13.-). Catalysed by 2-octaprenyl-6-methoxyphenol hydroxylase: PGA1_c06620, PGA1_c33260.
7) 2-Methoxy-6-all-trans-polyprenyl-1,4-benzoquinol => 5-Methoxy-2-methyl-3-(all-trans-polyprenyl)benzene-1,4-diol. S-Adenosyl-L-methionine + 2-Methoxy-6-all-trans-polyprenyl-1,4-benzoquinol <=> S-Adenosyl-L-homocysteine + 5-Methoxy-2-methyl-3-(all-trans-polyprenyl)benzene-1,4-diol (R09737, EC 2.1.1.201). Catalysed by demethylmenaquinone methyltransferase / 2-methoxy-6-polyprenyl-1,4-benzoquinol methylase: ubiE (PGA1_c36480).
8) 5-Methoxy-2-methyl-3-(all-trans-polyprenyl)benzene-1,4-diol => 3-Demethylubiquinol. Reaction R12067. No gene is listed for this step.
9) 3-Demethylubiquinol => Ubiquinol. S-Adenosyl-L-methionine + 3-Demethylubiquinol <=> S-Adenosyl-L-homocysteine + Ubiquinol (R12657, EC 2.1.1.64). Catalysed by 2-polyprenyl-6-hydroxyphenyl methylase / 3-demethylubiquinone-9 3-methyltransferase: ubiG.

[Further reactions]
- Demethylmenaquinol => Menaquinol. Demethylmenaquinol + S-Adenosyl-L-methionine <=> Menaquinol + S-Adenosyl-L-homocysteine (R09736, EC 2.1.1.163). Catalysed by demethylmenaquinone methyltransferase / 2-methoxy-6-polyprenyl-1,4-benzoquinol methylase: ubiE.
- 3-(4-Hydroxyphenyl)pyruvate => Homogentisate. 3-(4-Hydroxyphenyl)pyruvate + Oxygen <=> Homogentisate + CO2 (R02521, EC 1.13.11.27). Catalysed by 4-hydroxyphenylpyruvate dioxygenase: hpd (PGA1_c07610).
- 4-Hydroxybenzoyl-CoA => 4-Hydroxybenzoate. 4-Hydroxybenzoyl-CoA + H2O <=> 4-Hydroxybenzoate + CoA (R01301, EC 3.1.2.23). Catalysed by 4-hydroxybenzoyl-CoA thioesterase: PGA1_c33890.
- 2-Polyprenyl-6-methoxyphenol + Oxygen <=> 2-Polyprenyl-6-methoxy-1,4-benzoquinone + H2O (R08773, EC 1.14.13.-). Catalysed by 2-octaprenyl-6-methoxyphenol hydroxylase: PGA1_c06620, PGA1_c33260.
- 2-Polyprenyl-6-methoxy-1,4-benzoquinone + S-Adenosyl-L-methionine <=> 2-Polyprenyl-3-methyl-6-methoxy-1,4-benzoquinone + S-Adenosyl-L-homocysteine (R08774). Catalysed by demethylmenaquinone methyltransferase / 2-methoxy-6-polyprenyl-1,4-benzoquinol methylase: ubiE.

[Compounds on the reference map, across all species]
L-Tyrosine; 4-Hydroxybenzoate; p-Coumaroyl-CoA; Chorismate; Geranyl diphosphate; Geranylgeranyl diphosphate; Ubiquinol; trans-Cinnamate; Homogentisate; 4-Coumarate; Menaquinone; Isochorismate; 3-(4-Hydroxyphenyl)pyruvate; Phylloquinone; alpha-Tocopherol; gamma-Tocopherol; 2-Succinylbenzoate; 4-Hydroxybenzoyl-CoA; 2-Succinylbenzoyl-CoA; Phylloquinol; 1,4-Dihydroxy-2-naphthoate; (R)-3-(4-Hydroxyphenyl)lactate; 4-(beta-D-Glucosyloxy)benzoate; all-trans-Nonaprenyl diphosphate; Phytyl diphosphate; 2-Polyprenylphenol; (1R,6R)-6-Hydroxy-2-succinylcyclohexa-2,4-diene-1-carboxylate; Menaquinol; all-trans-Polyprenyl diphosphate; 4-Hydroxy-3-polyprenylbenzoate; Vitamin K1 epoxide; Spirodilactone; Geranylhydroquinone; 2-Phytyl-1,4-naphthoquinone; delta-Tocopherol; beta-Tocopherol; alpha-Tocotrienol; beta-Tocotrienol; gamma-Tocotrienol; delta-Tocotrienol; 1,4-Dihydroxy-2-naphthoyl-CoA; 2-Methyl-6-phytylquinol; 2,3-Dimethyl-5-phytylquinol; 2-Succinyl-5-enolpyruvyl-6-hydroxy-3-cyclohexene-1-carboxylate; Plastoquinol-9; Futalosine; Dehypoxanthine futalosine; Cyclic dehypoxanthine futalosine; 1,4-Dihydroxy-6-naphthoate; Shikonin; 2-Polyprenyl-6-hydroxyphenol; 2-Polyprenyl-6-methoxyphenol; 3,4-Dihydroxy-5-polyprenylbenzoate; 3-Methoxy-4-hydroxy-5-polyprenylbenzoate; 2-Methyl-6-solanyl-1,4-benzoquinol; Geranyl-hydroxybenzoate; 3''-Hydroxy-geranylhydroquinone; Deoxyshikonin; Dihydroechinofuran; Dihydroshikonofuran; Demethylmenaquinol; 2-Methoxy-6-all-trans-polyprenyl-1,4-benzoquinol; 5-Methoxy-2-methyl-3-(all-trans-polyprenyl)benzene-1,4-diol; 2,3-Epoxymenaquinone; 6-Geranylgeranyl-2-methylbenzene-1,4-diol; 6-Geranylgeranyl-2,3-dimethylbenzene-1,4-diol; 3-[(1-Carboxyvinyl)oxy]benzoate; 6-Amino-6-deoxyfutalosine; Demethylphylloquinol; 3-Demethylubiquinol; 2-Carboxy-1,4-naphthoquinone

[Related pathways]
- Oxidative phosphorylation; Phenylalanine, tyrosine and tryptophan biosynthesis; Terpenoid backbone biosynthesis
